# Solute transport > carrier-mediated transport > MFS superfamily > sugar transporter (SUT/SUC)

Organism: Oryza sativa ssp. indica
Source: MapMan bin assignment (PLAZA 5.0)

Genes assigned to this bin (5):
OsR498G0305302600.01, OsR498G1018673700.01, OsR498G1222190600.01, OsR498G0204170400.01, OsR498G0205041900.01

Identifier: 24.2.2.4
Parent bin: Solute transport > carrier-mediated transport > MFS superfamily
